# Dopaminergic synapse - Eptesicus fuscus (big brown bat)
KEGG pathway efus04728
Organism: Eptesicus fuscus (big brown bat) (Eukaryotes > Animals > Mammals > Chiroptera)
Projected from a reference pathway through KEGG orthologs, so not all of it need apply to this organism.
Class: Organismal Systems > Nervous system

Dopamine (DA) is an important and prototypical slow neurotransmitter in the mammalian brain, where it controls a variety of functions including locomotor activity, motivation and reward, learning and memory, and endocrine regulation. Once released from presynaptic axonal terminals, DA interacts with at least five receptor subtypes in the central nervous system (CNS), which have been divided into two groups: the D1-like receptors (D1Rs), comprising D1 and D5 receptors, both positively coupled to adenylyl cyclase and cAMP production, and the D2-like receptors (D2Rs), comprising D2, D3, and D4 receptors, whose activation results in inhibition of adenylyl cyclase and suppression of cAMP production. In addition, D1Rs and D2Rs modulate intracellular Ca2+ levels and a number of Ca2+ -dependent intracellular signaling processes. Through diverse cAMP- and Ca2+-dependent and - independent mechanisms, DA influences neuronal activity, synaptic plasticity, and behavior. Presynaptically localized D2Rs regulate synthesis and release of DA as the main autoreceptor of the dopaminergic system.

Interactions and regulation (reference wiring, genes placed by orthology)
Dopamine activates DRD2, DRD1, DRD5 and DRD3/DRD4.
DRD2 indirectly inhibits TH.
DRD5 activates 129147180 [GNAQ] and GNAS/GNAL/103285922 [GNAS].
GNAS/GNAL/103285922 [GNAS] activates ADCY5.
ADCY5 activates 3',5'-Cyclic AMP.
3',5'-Cyclic AMP activates PRKACB/PRKACA.
PRKACB/PRKACA activates CREB1 group (CREB1, ATF2, ATF4, CREB3, CREB3L1, CREB3L2, CREB3L3, CREB3L4, CREB5, ATF6B), PPP1R1B, CACNA1C/CACNA1D, GRIN2A/129149821 [GRIN2B] and GRIA1 group (GRIA1, GRIA2, GRIA3, GRIA4) by phosphorylation.
PRKACB/PRKACA indirectly activates MAPK14 group (MAPK14, MAPK13, MAPK12, MAPK11, MAPK10, MAPK8, MAPK9).
PRKACB/PRKACA inhibits 103283505 [SCN1A] by phosphorylation.
MAPK14 group activates FOS.
PPP1R1B inhibits PPP1CC group (PPP1CC, PPP1CA, PPP1CB, 103297381 [PPP1C]).
PPP1CC group inhibits CACNA1C/CACNA1D, GRIN2A/129149821 [GRIN2B] and GRIA1 group by dephosphorylation.
129147180 [GNAQ] activates PLCB1 group (PLCB1, PLCB4, PLCB2, PLCB3).
PLCB1 group activates D-myo-Inositol 1,4,5-trisphosphate and Diacylglycerol.
D-myo-Inositol 1,4,5-trisphosphate activates ITPR1/ITPR2/ITPR3.
Diacylglycerol activates PRKCA/PRKCB/PRKCG.
PRKCA/PRKCB/PRKCG activates FOS.
DRD1 activates 129147180 [GNAQ] and GNAS/GNAL/103285922 [GNAS].
DRD1 binds CALY.
DRD2 activates SLC6A3.
DRD2 activates GNAI3 group (GNAI3, GNAI1, GNAI2, GNAO1, GNB1, GNB2, GNB3, GNB4, GNB5, GNG2, GNG3, GNG4, GNG5, GNG7, GNG8, GNG10, GNG12, GNG14, GNG13, GNGT2, 103286474 [GNG5], 103292609 [GNG5], 103297851 [GNG5], 103299657 [GNG5], 129150929 [GNG5], 103292756 [GNG11], 114234933 [GNGT1]) and the complex of ARRB1/ARRB2 + PPP2CB group (PPP2CB, PPP2R1B, PPP2R1A, PPP2R2B, PPP2R2D, PPP2R2C, PPP2R2A, PPP2R3A, PPP2R3C, PPP2R3B, PPP2R5E, PPP2R5A, PPP2R5D, PPP2R5C, PPP2R5B, 103286718 [PPP2C]).
GNAI3 group activates KCNJ3 group (KCNJ3, KCNJ6, KCNJ9, KCNJ5) and PLCB1 group.
GNAI3 group inhibits CACNA1A/CACNA1B, 103283505 [SCN1A] and ADCY5.
DRD3/DRD4 activates GNAI3 group.
Calcium cation activates CALML4 group (CALML4, CALM1, CALM3, CALML5, CALM2, CALML6, 103293186 [CALM], 103298573 [CALM], 103304916 [CALM], 129148572 [CALM]), PRKCA/PRKCB/PRKCG and CREB1 group.
CALML4 group activates PPP3CB/PPP3CC/PPP3CA and CAMK2G group (CAMK2G, CAMK2A, CAMK2D, CAMK2B).
PPP3CB/PPP3CC/PPP3CA inhibits PPP1R1B and CACNA1C/CACNA1D by dephosphorylation.
PPP2CB group inhibits AKT2/AKT3/AKT1 by dephosphorylation.
AKT2/AKT3/AKT1 inhibits GSK3A/GSK3B by phosphorylation.
GSK3A/GSK3B indirectly inhibits GRIN2A/129149821 [GRIN2B] and the complex of KIF5C/KIF5A/KIF5B + GRIA1 group.
GSK3A/GSK3B indirectly activates the complex of CLOCK + BMAL1.

Genes
MAOB (103296426): amine oxidase [flavin-containing] B isoform X1 [K00274; EC 1.4.3.4]
MAOA (103296427): amine oxidase [flavin-containing] A [K00274; EC 1.4.3.4]
TH (103303267): tyrosine 3-monooxygenase [K00501; EC 1.14.16.2]
COMT (103286968): catechol O-methyltransferase [K00545; EC 2.1.1.6]
103293564: LOW QUALITY PROTEIN: transmembrane O-methyltransferase homolog [K00545; EC 2.1.1.6]
DDC (103294197): aromatic-L-amino-acid decarboxylase [K01593; EC 4.1.1.28, 4.1.1.105]
CALML4 (103283955): LOW QUALITY PROTEIN: calmodulin-like protein 4 [K02183]
CALM1 (103292236): calmodulin-1 isoform X2 [K02183]
103293186: calmodulin-1-like [K02183]
CALM3 (103297693): calmodulin-3 isoform X1 [K02183]
CALML5 (103298572): calmodulin-like protein 5 [K02183]
103298573: calmodulin-like protein 3 [K02183]
103304916: calmodulin-1-like [K02183]
CALM2 (103305414): calmodulin-2 [K02183]
129148572: calmodulin-1-like [K02183]
CALML6 (129150189): calmodulin-like protein 6 [K02183]
CLOCK (103285047): circadian locomoter output cycles protein kaput [K02223; EC 2.3.1.48]
BMAL1 (103294611): aryl hydrocarbon receptor nuclear translocator-like protein 1 [K02296]
PRKCA (103293119): protein kinase C alpha type isoform X1 [K02677; EC 2.7.11.13]
GSK3B (103290720): glycogen synthase kinase-3 beta isoform X3 [K03083; EC 2.7.11.26]
PPP2R1B (103293769): serine/threonine-protein phosphatase 2A 65 kDa regulatory subunit A beta isoform isoform X1 [K03456]
PPP2R1A (103304255): serine/threonine-protein phosphatase 2A 65 kDa regulatory subunit A alpha isoform [K03456]
DRD1 (103291538): D(1A) dopamine receptor [K04144]
DRD2 (103293788): D(2) dopamine receptor isoform X2 [K04145]
DRD3 (103290699): D(3) dopamine receptor isoform X1 [K04146]
DRD4 (129151286): D(4) dopamine receptor [K04147]
CACNA1A (103301061): voltage-dependent P/Q-type calcium channel subunit alpha-1A isoform X1 [K04344]
PRKACB (103284158): cAMP-dependent protein kinase catalytic subunit beta [K04345; EC 2.7.11.11]
PRKACA (103300989): cAMP-dependent protein kinase catalytic subunit alpha isoform X2 [K04345; EC 2.7.11.11]
GNG12 (103284108): guanine nucleotide-binding protein G(I)/G(S)/G(O) subunit gamma-12 [K04347]
GNG14 (103301022): putative guanine nucleotide-binding protein G(I)/G(S)/G(O) subunit gamma-14 [K04347]
PPP3CB (103289468): serine/threonine-protein phosphatase 2B catalytic subunit beta isoform isoform X1 [K04348; EC 3.1.3.16]
PPP3CC (103295071): serine/threonine-protein phosphatase 2B catalytic subunit gamma isoform isoform X2 [K04348; EC 3.1.3.16]
PPP3CA (103299789): protein phosphatase 3 catalytic subunit alpha [K04348; EC 3.1.3.16]
PPP2R2B (103285340): serine/threonine-protein phosphatase 2A 55 kDa regulatory subunit B beta isoform isoform X1 [K04354]
PPP2R2D (103288691): serine/threonine-protein phosphatase 2A 55 kDa regulatory subunit B delta isoform isoform X3 [K04354]
PPP2R2C (103294548): protein phosphatase 2, regulatory subunit B, gamma [K04354]
PPP2R2A (103295052): serine/threonine-protein phosphatase 2A 55 kDa regulatory subunit B alpha isoform isoform X2 [K04354]
ATF4 (103288848): cyclic AMP-dependent transcription factor ATF-4 [K04374]
FOS (103283560): protein c-Fos [K04379]
103286718: serine/threonine-protein phosphatase 2A catalytic subunit alpha isoform isoform X1 [K04382; EC 3.1.3.16]
PPP2CB (103290347): serine/threonine-protein phosphatase 2A catalytic subunit beta isoform isoform X1 [K04382; EC 3.1.3.16]
ARRB1 (103293603): beta-arrestin-1 [K04439]
ARRB2 (103299847): beta-arrestin-2 [K04439]
MAPK10 (103287875): mitogen-activated protein kinase 10 isoform X1 [K04440; EC 2.7.11.24]
MAPK8 (103292821): mitogen-activated protein kinase 8 isoform X1 [K04440; EC 2.7.11.24]
MAPK9 (103301660): mitogen-activated protein kinase 9 isoform X2 [K04440; EC 2.7.11.24]
MAPK14 (103295508): mitogen-activated protein kinase 14 isoform X3 [K04441; EC 2.7.11.24]
MAPK13 (103295577): mitogen-activated protein kinase 13 [K04441; EC 2.7.11.24]
MAPK12 (103298650): mitogen-activated protein kinase 12 [K04441; EC 2.7.11.24]
MAPK11 (103298707): mitogen-activated protein kinase 11 isoform X1 [K04441; EC 2.7.11.24]
ATF2 (103283488): cyclic AMP-dependent transcription factor ATF-2 [K04450]
AKT2 (103284312): RAC-beta serine/threonine-protein kinase isoform X2 [K04456; EC 2.7.11.1]
AKT3 (103293483): RAC-gamma serine/threonine-protein kinase [K04456; EC 2.7.11.1]
AKT1 (103301793): RAC-alpha serine/threonine-protein kinase isoform X1 [K04456; EC 2.7.11.1]
CAMK2G (103289578): calcium/calmodulin-dependent protein kinase type II subunit gamma isoform X1 [K04515; EC 2.7.11.17]
CAMK2A (103295749): calcium/calmodulin-dependent protein kinase type II subunit alpha [K04515; EC 2.7.11.17]
CAMK2D (103298154): calcium/calmodulin-dependent protein kinase type II subunit delta isoform X1 [K04515; EC 2.7.11.17]
CAMK2B (103303624): calcium/calmodulin-dependent protein kinase type II subunit beta [K04515; EC 2.7.11.17]
GNAO1 (103295848): guanine nucleotide-binding protein G(o) subunit alpha isoform X3 [K04534]
GNB1 (103295279): guanine nucleotide-binding protein G(I)/G(S)/G(T) subunit beta-1 isoform X3 [K04536]
GNB2 (103285992): guanine nucleotide-binding protein G(I)/G(S)/G(T) subunit beta-2 [K04537]
GNB4 (103286752): guanine nucleotide-binding protein subunit beta-4 isoform X1 [K04538]
GNB5 (103287561): guanine nucleotide-binding protein subunit beta-5 [K04539]
GNG3 (103303734): guanine nucleotide-binding protein G(I)/G(S)/G(O) subunit gamma-3 isoform X1 [K04540]
GNG4 (103293513): guanine nucleotide-binding protein G(I)/G(S)/G(O) subunit gamma-4 [K04541]
GNG5 (103284162): guanine nucleotide-binding protein G(I)/G(S)/G(O) subunit gamma-5 [K04542]
103286474: guanine nucleotide-binding protein G(I)/G(S)/G(O) subunit gamma-5-like [K04542]
103292609: guanine nucleotide-binding protein G(I)/G(S)/G(O) subunit gamma-5-like [K04542]
103297851: guanine nucleotide-binding protein G(I)/G(S)/G(O) subunit gamma-5-like [K04542]
103299657: guanine nucleotide-binding protein G(I)/G(S)/G(O) subunit gamma-5-like [K04542]
129150929: guanine nucleotide-binding protein G(I)/G(S)/G(O) subunit gamma-5-like [K04542]
GNG7 (103294263): guanine nucleotide-binding protein G(I)/G(S)/G(O) subunit gamma-7 [K04543]
GNG8 (114227350): guanine nucleotide-binding protein G(I)/G(S)/G(O) subunit gamma-8 [K04544]
GNG10 (103286557): guanine nucleotide-binding protein G(I)/G(S)/G(O) subunit gamma-10 [K04545]
103292756: guanine nucleotide-binding protein G(I)/G(S)/G(O) subunit gamma-11 [K04546]
GNG13 (103300750): guanine nucleotide-binding protein G(I)/G(S)/G(O) subunit gamma-13 [K04547]
114234933: guanine nucleotide-binding protein G(T) subunit gamma-T1-like [K04548]
GNGT2 (103297082): guanine nucleotide-binding protein G(I)/G(S)/G(O) subunit gamma-T2 [K04549]
GNAI3 (103291154): guanine nucleotide-binding protein G(i) subunit alpha-3 [K04630]
GNAI1 (103293295): guanine nucleotide-binding protein G(i) subunit alpha-1 isoform X1 [K04630]
GNAI2 (103298642): guanine nucleotide-binding protein G(i) subunit alpha-2 [K04630]
GNAS (103285782): guanine nucleotide-binding protein G(s) subunit alpha isoform X4 [K04632]
103285922: neuroendocrine secretory protein 55-like [K04632]
GNAL (103302698): guanine nucleotide-binding protein G(olf) subunit alpha isoform X1 [K04633]
129147180: guanine nucleotide-binding protein G(q) subunit alpha [K04634]
103283505: voltage-gated sodium channel type I alpha [K04833]
CACNA1B (103296121): voltage-dependent N-type calcium channel subunit alpha-1B isoform X1 [K04849]
CACNA1C (103296724): voltage-dependent L-type calcium channel subunit alpha-1C [K04850]
CACNA1D (103290420): voltage-dependent L-type calcium channel subunit alpha-1D isoform X1 [K04851]
ITPR1 (103300420): inositol 1,4,5-trisphosphate receptor type 1 [K04958]
ITPR2 (103285158): inositol 1,4,5-trisphosphate receptor type 2 [K04959]
ITPR3 (103303043): inositol 1,4,5-trisphosphate receptor type 3 [K04960]
KCNJ3 (103283400): G protein-activated inward rectifier potassium channel 1 [K04997]
KCNJ5 (103286923): G protein-activated inward rectifier potassium channel 4 [K04999]
KCNJ6 (103289816): G protein-activated inward rectifier potassium channel 2 [K05000]
KCNJ9 (103297575): G protein-activated inward rectifier potassium channel 3 [K05002]
SLC6A3 (103305117): sodium-dependent dopamine transporter [K05036]
GRIA1 (103295775): glutamate receptor 1 [K05197]
GRIA2 (103288753): glutamate receptor 2 [K05198]
GRIA3 (103299296): glutamate receptor 3 [K05199]
GRIA4 (103299237): glutamate receptor 4 [K05200]
GRIN2A (103286119): glutamate receptor ionotropic, NMDA 2A isoform X1 [K05209]
129149821: glutamate receptor ionotropic, NMDA 2B [K05210]
DRD5 (103294487): D(1B) dopamine receptor [K05840]
PLCB1 (103285666): 1-phosphatidylinositol 4,5-bisphosphate phosphodiesterase beta-1 [K05858; EC 3.1.4.11]
PLCB4 (103285667): 1-phosphatidylinositol 4,5-bisphosphate phosphodiesterase beta-4 [K05858; EC 3.1.4.11]
PLCB2 (103287505): LOW QUALITY PROTEIN: 1-phosphatidylinositol 4,5-bisphosphate phosphodiesterase beta-2 [K05858; EC 3.1.4.11]
PLCB3 (103302044): 1-phosphatidylinositol 4,5-bisphosphate phosphodiesterase beta-3 [K05858; EC 3.1.4.11]
CREB1 (103289363): cyclic AMP-responsive element-binding protein 1 isoform X1 [K05870]
PPP1CC (103287049): serine/threonine-protein phosphatase PP1-gamma catalytic subunit isoform X2 [K06269; EC 3.1.3.16]
PPP1CA (103290927): serine/threonine-protein phosphatase PP1-alpha catalytic subunit [K06269; EC 3.1.3.16]
103297381: serine/threonine-protein phosphatase PP1-gamma catalytic subunit B-like isoform X2 [K06269; EC 3.1.3.16]
PPP1CB (103305499): serine/threonine-protein phosphatase PP1-beta catalytic subunit [K06269; EC 3.1.3.16]
GNB3 (103289027): guanine nucleotide-binding protein G(I)/G(S)/G(T) subunit beta-3 isoform X1 [K07825]
GNG2 (103283745): guanine nucleotide-binding protein G(I)/G(S)/G(O) subunit gamma-2 [K07826]
ADCY5 (103298761): adenylate cyclase type 5 [K08045; EC 4.6.1.1]
SLC18A2 (103288590): synaptic vesicular amine transporter [K08155]
SLC18A1 (103299499): chromaffin granule amine transporter isoform X1 [K08155]
GSK3A (103303211): glycogen synthase kinase-3 alpha [K08822; EC 2.7.11.26]
CREB5 (103291632): cyclic AMP-responsive element-binding protein 5 [K09047]
CREB3 (103286442): cyclic AMP-responsive element-binding protein 3 isoform X1 [K09048]
CREB3L1 (103290849): cyclic AMP-responsive element-binding protein 3-like protein 1 [K09048]
CREB3L2 (103294106): cyclic AMP-responsive element-binding protein 3-like protein 2 [K09048]
CREB3L3 (103294228): cyclic AMP-responsive element-binding protein 3-like protein 3 [K09048]
CREB3L4 (103298930): cyclic AMP-responsive element-binding protein 3-like protein 4 [K09048]
ATF6B (103300452): cyclic AMP-dependent transcription factor ATF-6 beta [K09049]
KIF5C (103283420): kinesin heavy chain [K10396; EC 5.6.1.3]
KIF5A (103292468): kinesin heavy chain [K10396; EC 5.6.1.3]
KIF5B (103304046): kinesin-1 heavy chain isoform X1 [K10396; EC 5.6.1.3]
PPP2R3A (103296345): serine/threonine-protein phosphatase 2A regulatory subunit B'' subunit alpha isoform X1 [K11583]
PPP2R3C (103301982): serine/threonine-protein phosphatase 2A regulatory subunit B'' subunit gamma isoform X1 [K11583]
PPP2R3B (103304576): serine/threonine-protein phosphatase 2A regulatory subunit B'' subunit beta [K11583]
PPP2R5E (103283666): serine/threonine-protein phosphatase 2A 56 kDa regulatory subunit epsilon isoform isoform X1 [K11584]
PPP2R5A (103290054): serine/threonine-protein phosphatase 2A 56 kDa regulatory subunit alpha isoform isoform X1 [K11584]
PPP2R5D (103296652): serine/threonine-protein phosphatase 2A 56 kDa regulatory subunit delta isoform [K11584]
PPP2R5C (103298034): serine/threonine-protein phosphatase 2A 56 kDa regulatory subunit gamma isoform isoform X4 [K11584]
PPP2R5B (103302063): serine/threonine-protein phosphatase 2A 56 kDa regulatory subunit beta isoform isoform X1 [K11584]
CALY (103288682): neuron-specific vesicular protein calcyon [K15493]
PPP1R1B (103297138): protein phosphatase 1 regulatory subunit 1B [K15494]
PRKCB (103296210): protein kinase C beta type isoform X1 [K19662; EC 2.7.11.13]
PRKCG (103303678): protein kinase C gamma type [K19663; EC 2.7.11.13]
